MapMan bin: Lipid metabolism > galactolipid and sulfolipid biosynthesis > UDP-sulfoquinovose:DAG sulfoquinovosyltransferase
Species: Chlamydomonas reinhardtii
Database: MapMan bin assignment (PLAZA 5.0)
Identifier: 5.3.7
Parent bin: Lipid metabolism > galactolipid and sulfolipid biosynthesis

Genes assigned to this bin (2):
- CHLRE_16g689150v5 (uncharacterized protein)
- CHLRE_01g038550v5 (uncharacterized protein)
